Phosphatidylcholine biosynthesis in Rousettus aegyptiacus

Class: Phospholipid metabolism. Proteins placed by automatic annotation (unreviewed entries).

Sub-pathway: phosphatidylcholine from phosphocholine
Step 1 of 2: choline-phosphate cytidylyltransferase (EC 2.7.7.15). Genes: HJG63_015030 (A0A7J8EKV3), HJG63_015029 (A0A7J8HTA3)
  phosphocholine + CTP + H(+) = CDP-choline + diphosphate [RHEA:18997]

Not placed at a step:
Member: phosphatidylethanolamine N-methyltransferase (EC 2.1.1.17); phosphatidyl-N-methylethanolamine N-methyltransferase (EC 2.1.1.71). Genes: PEMT (HJG63_015139, A0A7J8GDR3)
  a 1,2-diacyl-sn-glycero-3-phosphoethanolamine + S-adenosyl-L-methionine = a 1,2-diacyl-sn-glycero-3-phospho-N-methylethanolamine + S-adenosyl-L-homocysteine + H(+) [RHEA:11164]
  a 1,2-diacyl-sn-glycero-3-phospho-N-methylethanolamine + S-adenosyl-L-methionine = a 1,2-diacyl-sn-glycero-3-phospho-N,N-dimethylethanolamine + S-adenosyl-L-homocysteine + H(+) [RHEA:32735]
  a 1,2-diacyl-sn-glycero-3-phospho-N,N-dimethylethanolamine + S-adenosyl-L-methionine = a 1,2-diacyl-sn-glycero-3-phosphocholine + S-adenosyl-L-homocysteine + H(+) [RHEA:32739]
  1,2-di-(9Z,12Z,15Z-octadecatrienoyl)-sn-glycero-3-phospho-N,N-dimethylethanolamine + S-adenosyl-L-methionine = 1,2-di-(9Z,12Z,15Z-octadecatrienoyl)-sn-glycero-3-phosphocholine + S-adenosyl-L-homocysteine + H(+) [RHEA:70759]
  1-hexadecanoyl-2-(4Z,7Z,10Z,13Z,16Z,19Z-docosahexaenoyl)-sn-glycero-3-phospho-N-methylethanolamine + S-adenosyl-L-methionine = 1-hexadecanoyl-2-(4Z,7Z,10Z,13Z,16Z,19Z-docosahexaenoyl)-sn-glycero-3-phospho-N,N-dimethylethanolamine + S-adenosyl-L-homocysteine + H(+) [RHEA:70767]
  1,2-di-(9Z,12Z-octadecadienoyl)-sn-glycero-3-phospho-N,N-dimethylethanolamine + S-adenosyl-L-methionine = 1,2-di-(9Z,12Z-octadecadienoyl)-sn-glycero-3-phosphocholine + S-adenosyl-L-homocysteine + H(+) [RHEA:70747]
  1,2-di-(9Z-octadecenoyl)-sn-glycero-3-phosphoethanolamine + S-adenosyl-L-methionine = 1,2-di-(9Z-octadecenoyl)-sn-glycero-3-phospho-N-methylethanolamine + S-adenosyl-L-homocysteine + H(+) [RHEA:70619]
  1,2-di-(9Z-octadecenoyl)-sn-glycero-3-phospho-N-methylethanolamine + S-adenosyl-L-methionine = 1,2-di-(9Z-octadecenoyl)-sn-glycero-3-phospho-N,N-dimethylethanolamine + S-adenosyl-L-homocysteine + H(+) [RHEA:46112]
  1,2-di-(9Z,12Z-octadecadienoyl)-sn-glycero-3-phospho-N-methylethanolamine + S-adenosyl-L-methionine = 1,2-di-(9Z,12Z-octadecadienoyl)-sn-glycero-3-phospho-N,N-dimethylethanolamine + S-adenosyl-L-homocysteine + H(+) [RHEA:70743]
  1,2-di-(9Z,12Z,15Z-octadecatrienoyl)-sn-glycero-3-phosphoethanolamine + S-adenosyl-L-methionine = 1,2-di-(9Z,12Z,15Z-octadecatrienoyl)-sn-glycero-3-phospho-N-methylethanolamine + S-adenosyl-L-homocysteine + H(+) [RHEA:70751]
  1,2-di-(9Z,12Z-octadecadienoyl)-sn-glycero-3-phosphoethanolamine + S-adenosyl-L-methionine = 1,2-di-(9Z,12Z-octadecadienoyl)-sn-glycero-3-phospho-N-methylethanolamine + S-adenosyl-L-homocysteine + H(+) [RHEA:70739]
  1,2-di-(9Z,12Z,15Z-octadecatrienoyl)-sn-glycero-3-phospho-N-methylethanolamine + S-adenosyl-L-methionine = 1,2-di-(9Z,12Z,15Z-octadecatrienoyl)-sn-glycero-3-phospho-N,N-dimethylethanolamine + S-adenosyl-L-homocysteine + H(+) [RHEA:70755]
  1,2-di-(9Z-octadecenoyl)-sn-glycero-3-phospho-N,N-dimethylethanolamine + S-adenosyl-L-methionine = 1,2-di-(9Z-octadecenoyl)-sn-glycero-3-phosphocholine + S-adenosyl-L-homocysteine + H(+) [RHEA:70623]
  1-hexadecanoyl-2-(4Z,7Z,10Z,13Z,16Z,19Z-docosahexaenoyl)-sn-glycero-3-phosphoethanolamine + S-adenosyl-L-methionine = 1-hexadecanoyl-2-(4Z,7Z,10Z,13Z,16Z,19Z-docosahexaenoyl)-sn-glycero-3-phospho-N-methylethanolamine + S-adenosyl-L-homocysteine + H(+) [RHEA:70763]
  1-hexadecanoyl-2-(4Z,7Z,10Z,13Z,16Z,19Z-docosahexaenoyl)-sn-glycero-3-phospho-N,N-dimethylethanolamine + S-adenosyl-L-methionine = 1-hexadecanoyl-2-(4Z,7Z,10Z,13Z,16Z,19Z-docosahexaenoyl)-sn-glycero-3-phosphocholine + S-adenosyl-L-homocysteine + H(+) [RHEA:70771]
Member: phosphatidylethanolamine N-methyltransferase (EC 2.1.1.17); phosphatidyl-N-methylethanolamine N-methyltransferase (EC 2.1.1.71). Genes: PEMT (HJG63_015139, A0A7J8GE25)
  a 1,2-diacyl-sn-glycero-3-phosphoethanolamine + S-adenosyl-L-methionine = a 1,2-diacyl-sn-glycero-3-phospho-N-methylethanolamine + S-adenosyl-L-homocysteine + H(+) [RHEA:11164]
  a 1,2-diacyl-sn-glycero-3-phospho-N,N-dimethylethanolamine + S-adenosyl-L-methionine = a 1,2-diacyl-sn-glycero-3-phosphocholine + S-adenosyl-L-homocysteine + H(+) [RHEA:32739]
  a 1,2-diacyl-sn-glycero-3-phospho-N-methylethanolamine + S-adenosyl-L-methionine = a 1,2-diacyl-sn-glycero-3-phospho-N,N-dimethylethanolamine + S-adenosyl-L-homocysteine + H(+) [RHEA:32735]
  1,2-di-(9Z-octadecenoyl)-sn-glycero-3-phospho-N-methylethanolamine + S-adenosyl-L-methionine = 1,2-di-(9Z-octadecenoyl)-sn-glycero-3-phospho-N,N-dimethylethanolamine + S-adenosyl-L-homocysteine + H(+) [RHEA:46112]
  1-hexadecanoyl-2-(4Z,7Z,10Z,13Z,16Z,19Z-docosahexaenoyl)-sn-glycero-3-phosphoethanolamine + S-adenosyl-L-methionine = 1-hexadecanoyl-2-(4Z,7Z,10Z,13Z,16Z,19Z-docosahexaenoyl)-sn-glycero-3-phospho-N-methylethanolamine + S-adenosyl-L-homocysteine + H(+) [RHEA:70763]
  1,2-di-(9Z,12Z-octadecadienoyl)-sn-glycero-3-phospho-N-methylethanolamine + S-adenosyl-L-methionine = 1,2-di-(9Z,12Z-octadecadienoyl)-sn-glycero-3-phospho-N,N-dimethylethanolamine + S-adenosyl-L-homocysteine + H(+) [RHEA:70743]
  1-hexadecanoyl-2-(4Z,7Z,10Z,13Z,16Z,19Z-docosahexaenoyl)-sn-glycero-3-phospho-N-methylethanolamine + S-adenosyl-L-methionine = 1-hexadecanoyl-2-(4Z,7Z,10Z,13Z,16Z,19Z-docosahexaenoyl)-sn-glycero-3-phospho-N,N-dimethylethanolamine + S-adenosyl-L-homocysteine + H(+) [RHEA:70767]
  1,2-di-(9Z,12Z,15Z-octadecatrienoyl)-sn-glycero-3-phosphoethanolamine + S-adenosyl-L-methionine = 1,2-di-(9Z,12Z,15Z-octadecatrienoyl)-sn-glycero-3-phospho-N-methylethanolamine + S-adenosyl-L-homocysteine + H(+) [RHEA:70751]
  1,2-di-(9Z-octadecenoyl)-sn-glycero-3-phosphoethanolamine + S-adenosyl-L-methionine = 1,2-di-(9Z-octadecenoyl)-sn-glycero-3-phospho-N-methylethanolamine + S-adenosyl-L-homocysteine + H(+) [RHEA:70619]
  1,2-di-(9Z,12Z-octadecadienoyl)-sn-glycero-3-phosphoethanolamine + S-adenosyl-L-methionine = 1,2-di-(9Z,12Z-octadecadienoyl)-sn-glycero-3-phospho-N-methylethanolamine + S-adenosyl-L-homocysteine + H(+) [RHEA:70739]
  1,2-di-(9Z,12Z-octadecadienoyl)-sn-glycero-3-phospho-N,N-dimethylethanolamine + S-adenosyl-L-methionine = 1,2-di-(9Z,12Z-octadecadienoyl)-sn-glycero-3-phosphocholine + S-adenosyl-L-homocysteine + H(+) [RHEA:70747]
  1,2-di-(9Z,12Z,15Z-octadecatrienoyl)-sn-glycero-3-phospho-N,N-dimethylethanolamine + S-adenosyl-L-methionine = 1,2-di-(9Z,12Z,15Z-octadecatrienoyl)-sn-glycero-3-phosphocholine + S-adenosyl-L-homocysteine + H(+) [RHEA:70759]
  1,2-di-(9Z,12Z,15Z-octadecatrienoyl)-sn-glycero-3-phospho-N-methylethanolamine + S-adenosyl-L-methionine = 1,2-di-(9Z,12Z,15Z-octadecatrienoyl)-sn-glycero-3-phospho-N,N-dimethylethanolamine + S-adenosyl-L-homocysteine + H(+) [RHEA:70755]
  1,2-di-(9Z-octadecenoyl)-sn-glycero-3-phospho-N,N-dimethylethanolamine + S-adenosyl-L-methionine = 1,2-di-(9Z-octadecenoyl)-sn-glycero-3-phosphocholine + S-adenosyl-L-homocysteine + H(+) [RHEA:70623]
  1-hexadecanoyl-2-(4Z,7Z,10Z,13Z,16Z,19Z-docosahexaenoyl)-sn-glycero-3-phospho-N,N-dimethylethanolamine + S-adenosyl-L-methionine = 1-hexadecanoyl-2-(4Z,7Z,10Z,13Z,16Z,19Z-docosahexaenoyl)-sn-glycero-3-phosphocholine + S-adenosyl-L-homocysteine + H(+) [RHEA:70771]
Other members. Genes: HJG63_015139 (A0A7J8GEN8)
